glycine cleavage

Organism: Solanum tuberosum
Source: PotatoCyc_SGN Gramene table (computationally predicted pathway/genome database)

Reaction steps:
1. glycine + a tetrahydrofolate + NAD+ => a 5,10-methylenetetrahydrofolate + ammonium + CO2 + NADH (EC 1.4.1.27; GCVMULTI-RXN)
   enzyme: glycine decarboxylase, encoded by SGNU276501

Genes (1): SGNU276501

Identifier: GLYCLEAV-PWY
Synonyms: glycine cleavage system; glycine decarboxylase complex; gcv system; glycine cleavage complex
Pathway class: Glycine Degradation
Part of: glycine biosynthesis II
Evidence in the reference record: experimental

Summary (from the reference record of this pathway):
General Background 2-oxo acid dehydrogenase complexes convert 2-oxo acids to the corresponding acyl-CoA derivatives and produce NADH and CO2 in an irreversible reaction. Five members of this family are known at present, including the pyruvate dehydrogenase complex (PDHC), the 2-oxoglutarate dehydrogenase complex (OGDHC), the branched-chain α-keto acid dehydrogenase complex (BCDHC), the glycine cleavage complex (GDHC - this pathway), and the acetoin dehydrogenase complex (ADHC). They all function at strategic points in (usually aerobic) catabolic pathways and are subject to stringent control [PMID 9655933]. With the exception of GDHC, the 2-oxo acid dehydrogenase complexes share a common structure. They consist of three main components, namely a 2-oxo acid dehydrogenase (E1), a dihydrolipoamide acyltransferase (E2), and dihydrolipoamide dehydrogenase (E3). In Gram-positive bacteria and mitochondria, the E1 component is a heterodimer composed of two subunits, while in Gram-negative bacteria it is made of a single type of subunit. In all cases described so far, many copies of each subunit assemble to form the full complex. For example, the Escherichia coli K-12 pyruvate dehydrogenase comprises 24, 24, and 12 units of the E1, E2, and E3 components, respectively. The core of the complex is made of either 24 (Gram-negative bacteria) or 60 (mitochondria) E2 units, which contain the lipoyl active site in the form of lipoyllysine, as well as binding sites for the other two subunits. E1, which contains a thiamine diphosphate cofactor, catalyzes the binding of the 2-oxo acid to the lipoyl group of E2, which then transfers an acyl group (the nature of the acyl group depends on the particular enzyme) to coenzyme A, forming an acyl-CoA. During this transfer, the lipoyl group is reduced to dihydrolipoyl. E3 then transfers the protons to NAD, forming NADH and restoring the dihydrolipoyllysine group back to lipoyllysine. Cryoelectron microscopy of PDHC from Geobacillus stearothermophilus [PMID 12411477] and ox kidney [PMID 11752427] has revealed that the E2 inner core is surrounded by an outer shell of E1 and E3 components, with the lipoyl domains confined to the annular space between them where they must make successive journeys between the three types of active sites (E1-E3), which are physically far apart [PMID 12795594]. About This Pathway In eukaryotes the mitochondrial glycine cleavage complex (glycine decarboxylase complex) is a loosely-associated multienzyme complex that catalyzes the oxidative cleavage of glycine to carbon dioxide, ammonia, and a methylene group, in a multistep reaction (in [PMID 15791207]). The methylene group, carried by 5,10-methylenetetrahydropteroyl mono-L-glutamate, enters cellular one-carbon metabolism. In mammals, it is the primary pathway for glycine catabolism [PMID 6402507]. The glycine cleavage complex is composed of four different proteins: the P-protein (EC 1.4.4.2, glycine dehydrogenase (aminomethyl-transferring)); the T-protein (EC 2.1.2.10, aminomethyltransferase); the L-protein (EC 1.8.1.4, dihydrolipoyl dehydrogenase); and the H-protein (lipoyl-carrier protein, a non-enzyme that contains a lipoyl group that interacts successively with the three other components of the complex during the enzymatic reactions. The L-protein (also known as the E3 component) also participates in the pyruvate decarboxylation to acetyl CoA, the 2-oxoglutarate decarboxylation to succinyl-CoA, and the 2-oxoisovalerate decarboxylation to isobutanoyl-CoA multienzyme systems. In plants, this complex is known as the glycine decarboxylase complex and functions in photorespiration. Its components from the mitochondria of Pisum sativum (pea) leaf have been extensively studied [PMID 3080433] and reviewed in [PMID 11286922]. In vertebrates, the components of the glycine cleavage complex from Gallus gallus (chicken) have been well studied [PMID 1993704, 1526969, 1993703]. The glycine cleavage complex is also present in bacteria as shown here for the Escherichia coli glycine cleavage system [PMID 11495998]. In addition, components of the glycine cleavage complex have been characterized in archaea including the T-protein from Pyrococcus horikoshii [PMID 15272174] and the L-protein from halophilic archaebacteria [PMID 6426463, 8655478] (although the role of the L-protein in glycine metabolism in halophiles is unclear [PMID 8655478]). In yeast, studies have been done on the regulation of genes encoding components of the glycine cleavage complex [PMID 12702322]. In humans, non-ketotic hyperglycinemia results from deficiency-causing mutations in the genes encoding P-protein, or T-protein. This autosomal recessively inherited disorder results in accumulation of large amounts of glycine in body fluids such as plasma and cerebrospinal fluid, causing severe neurological symptoms [PMID 16450403] and in [PMID 16051266]. Mutations in gene DLD that encodes L-protein can result in lipoamide dehydrogenase deficiency, a disease with multiple physiological symptoms and significant morbidity [PMID 9934985]. Crystal structures of the components of the glycine cleavage complex have been determined from plant, animal, and bacterial sources. References include: P-protein [PMID 15791207], T-protein [PMID 15272174, 16051266], L-protein [PMID 10806386], and H-protein [PMID 10806386]. The reactions of the glycine cleavage complex are reversible, and also provide a route for glycine biosynthesis (see MetaCyc pathway glycine biosynthesis II).
